MapMan bin: RNA biosynthesis > DNA-dependent RNA polymerase complexes > regulation
Species: Solanum tuberosum
Database: MapMan bin assignment (Mercator4 v7, UniTato)
Identifier: 14.1.7
Parent bin: RNA biosynthesis > DNA-dependent RNA polymerase complexes
Child terms with annotated genes: RNA biosynthesis > DNA-dependent RNA polymerase complexes > regulation > RNA polymerase auxiliary factor *(RDM4) (1)

RNA biosynthesis > DNA-dependent RNA polymerase complexes > regulation > RNA polymerase auxiliary factor *(RDM4) (1):
- Soltu.DM.06G032710
